Pathway: Propanoate metabolism - Arthrobacter woluwensis
KEGG pathway aww00640
Organism: Arthrobacter woluwensis (Prokaryotes > Bacteria > Actinomycetota > Arthrobacter)
Genes are placed on KEGG's reference pathway by orthology. The organism may not use every step.
Only part of this genome's gene assignments is listed here.
Class: Metabolism > Carbohydrate metabolism

## Reactions
Propenoyl-CoA <=> 3-Hydroxypropionyl-CoA. 3-Hydroxypropionyl-CoA <=> Propenoyl-CoA + H2O (R03045, EC 4.2.1.17). Catalysed by enoyl-CoA hydratase: G8758_15755.
3-Oxopropanoate => Acetyl-CoA. 3-Oxopropanoate + CoA + NAD+ <=> Acetyl-CoA + CO2 + NADH + H+ (R00705, EC 1.2.1.18, 1.2.1.27). Catalysed by malonate-semialdehyde dehydrogenase (acetylating) / methylmalonate-semialdehyde dehydrogenase: G8758_14555.
3-Oxopropanoate => Acetyl-CoA. 3-Oxopropanoate + CoA + NADP+ <=> Acetyl-CoA + CO2 + NADPH + H+ (R00706, EC 1.2.1.18). Catalysed by malonate-semialdehyde dehydrogenase (acetylating) / methylmalonate-semialdehyde dehydrogenase: G8758_14555.
2-Methylcitrate => (Z)-But-2-ene-1,2,3-tricarboxylate. 2-Methylcitrate <=> (Z)-But-2-ene-1,2,3-tricarboxylate + H2O (R04424, EC 4.2.1.79). Catalysed by 2-methylcitrate dehydratase: G8758_03235.
(Z)-But-2-ene-1,2,3-tricarboxylate <=> (2S,3R)-3-Hydroxybutane-1,2,3-tricarboxylate. (2S,3R)-3-Hydroxybutane-1,2,3-tricarboxylate <=> (Z)-But-2-ene-1,2,3-tricarboxylate + H2O (R04425, EC 4.2.1.99). Catalysed by aconitate hydratase A / 2-methylisocitrate dehydratase: acnA (G8758_05760).
(2S,3R)-3-Hydroxybutane-1,2,3-tricarboxylate <=> Succinate. (2S,3R)-3-Hydroxybutane-1,2,3-tricarboxylate <=> Pyruvate + Succinate (R00409, EC 4.1.3.30). Catalysed by isocitrate/methylisocitrate lyase: aceA (G8758_16060); methylisocitrate lyase: prpB (G8758_03230).
Propanoyl-CoA <=> Propionyladenylate. Propionyladenylate + CoA <=> AMP + Propanoyl-CoA (R00926, EC 6.2.1.1). Catalysed by acetyl-CoA synthetase: acs (G8758_11400).
Propionyladenylate <=> Propanoate. ATP + Propanoate <=> Diphosphate + Propionyladenylate (R01354, EC 6.2.1.1). Catalysed by acetyl-CoA synthetase: acs.
Propanoyl phosphate <=> Propanoyl-CoA. Propanoyl-CoA + Orthophosphate <=> Propanoyl phosphate + CoA (R00921, EC 2.3.1.8). Catalysed by phosphate acetyltransferase: pta (G8758_12380).
Thiamin diphosphate + 2-Oxobutanoate => 2-(alpha-Hydroxypropyl)thiamine diphosphate. 2-Oxobutanoate + Thiamin diphosphate <=> 2-(alpha-Hydroxypropyl)thiamine diphosphate + CO2 (R10996, EC 1.2.4.4). Catalysed by 2-oxoisovalerate dehydrogenase E1 component subunit alpha: pdhA (G8758_02470), pdhA (G8758_03365), pdhA (G8758_13460); 2-oxoisovalerate dehydrogenase E1 component subunit beta: G8758_02475, G8758_13455.
2-(alpha-Hydroxypropyl)thiamine diphosphate + Enzyme N6-(lipoyl)lysine <=> Enzyme N6-(S-propyldihydrolipoyl)lysine + Thiamin diphosphate (R10997, EC 1.2.4.4). Catalysed by 2-oxoisovalerate dehydrogenase E1 component subunit alpha: pdhA; 2-oxoisovalerate dehydrogenase E1 component subunit beta: G8758_02475, G8758_13455.
Enzyme N6-(S-propyldihydrolipoyl)lysine => Enzyme N6-(dihydrolipoyl)lysine + Propanoyl-CoA. Propanoyl-CoA + Enzyme N6-(dihydrolipoyl)lysine <=> CoA + Enzyme N6-(S-propyldihydrolipoyl)lysine (R10998, EC 2.3.1.168). Catalysed by 2-oxoisovalerate dehydrogenase E2 component (dihydrolipoyl transacylase): G8758_02480.
Enzyme N6-(dihydrolipoyl)lysine => Enzyme N6-(lipoyl)lysine. Enzyme N6-(dihydrolipoyl)lysine + NAD+ <=> Enzyme N6-(lipoyl)lysine + NADH + H+ (R07618, EC 1.8.1.4). Catalysed by dihydrolipoyl dehydrogenase: lpdA (G8758_04080).
beta-Alanine <=> 3-Oxopropanoate. beta-Alanine + 2-Oxoglutarate <=> 3-Oxopropanoate + L-Glutamate (R00908, EC 2.6.1.19). Catalysed by 4-aminobutyrate aminotransferase / (S)-3-amino-2-methylpropionate transaminase / 5-aminovalerate transaminase: gabT (G8758_10735).
(S)-Methylmalonate semialdehyde => Propanoyl-CoA. (S)-Methylmalonate semialdehyde + CoA + NAD+ <=> Propanoyl-CoA + CO2 + NADH + H+ (R00935, EC 1.2.1.27). Catalysed by malonate-semialdehyde dehydrogenase (acetylating) / methylmalonate-semialdehyde dehydrogenase: G8758_14555.
Succinate <=> Succinyl-CoA. ATP + Succinate + CoA <=> ADP + Orthophosphate + Succinyl-CoA (R00405, EC 6.2.1.5). Catalysed by succinyl-CoA synthetase alpha subunit: sucD (G8758_00675); succinyl-CoA synthetase beta subunit: sucC (G8758_00670).

## Modules complete in this genome
Methylcitrate cycle (M00982)
